Regulon: Vradi04g03660 targets
Species: Vigna radiata
Database: PlantRegMap
Method: promoter motif matches that lie in conserved elements or pass the FunTFBS conservation filter

Targets with a functional binding site (FunTFBS) (11):
Vradi04g00600, Vradi04g04950, Vradi0215s00140, Vradi07g10880, Vradi06g09040, Vradi03g03530, Vradi11g07310, Vradi08g16240, Vradi06g04480, Vradi02g03120, Vradi05g00610

Targets with a motif in a conserved element (78):
Vradi0083s00100 Vradi0111s00320 Vradi0167s00020 Vradi0179s00400 Vradi01g06180 Vradi01g10340 Vradi0276s00010 Vradi02g01110 Vradi02g03410 Vradi02g04980 Vradi02g06230 Vradi02g06970 Vradi02g14420 Vradi0382s00060 Vradi03g03980 Vradi03g08880 Vradi03g09880 Vradi04g05020 Vradi04g06490 Vradi04g07410 Vradi04g07540 Vradi04g08160 Vradi04g10760 Vradi04g10860 Vradi05g09730
Vradi05g10450 Vradi05g10980 Vradi05g11340 Vradi05g14430 Vradi05g17810 Vradi05g19100 Vradi05g19200 Vradi05g21980 Vradi06g02120 Vradi06g03560 Vradi06g03670 Vradi06g04590 Vradi06g04970 Vradi07g06740 Vradi07g08580 Vradi07g08920 Vradi07g13590 Vradi07g14880 Vradi07g15680 Vradi07g20200 Vradi07g25330 Vradi07g25470 Vradi07g29750 Vradi07g29840 Vradi07g30630
Vradi07g30640 Vradi07g30910 Vradi07g30950 Vradi08g02270 Vradi08g02430 Vradi08g03470 Vradi08g05930 Vradi08g12190 Vradi08g13590 Vradi08g16370 Vradi08g16410 Vradi08g18780 Vradi08g21270 Vradi09g01590 Vradi09g04220 Vradi10g04130 Vradi10g04350 Vradi10g06390 Vradi10g09040 Vradi10g11450 Vradi10g12420 Vradi11g00740 Vradi11g02290 Vradi11g04880 Vradi11g05130
Vradi11g05760 Vradi11g09680 Vradi11g10450
